Pathway: O-Antigen nucleotide sugar biosynthesis - Sinorhizobium kummerowiae
KEGG pathway skm00541
Organism: Sinorhizobium kummerowiae (Prokaryotes > Bacteria > Alphaproteobacteria > Sinorhizobium)
The steps and any description are KEGG's general ones. This genome's genes are matched to them by orthology.
Class: Metabolism > Glycan biosynthesis and metabolism

[dTDP-L-Rha biosynthesis, Glc-1P => dTDP-L-Rha (module M00793, complete in this genome)]
(1) D-Glucose 1-phosphate => dTDP-glucose. dTTP + D-Glucose 1-phosphate <=> Diphosphate + dTDP-glucose (R02328, EC 2.7.7.24). Catalysed by glucose-1-phosphate thymidylyltransferase: rfbA (PZL22_000156).
(2) dTDP-glucose => dTDP-4-oxo-6-deoxy-D-glucose. dTDP-glucose <=> dTDP-4-oxo-6-deoxy-D-glucose + H2O (R06513, EC 4.2.1.46). Catalysed by dTDP-glucose 4,6-dehydratase: rfbB (PZL22_000158).
(3) dTDP-4-oxo-6-deoxy-D-glucose <=> dTDP-4-dehydro-beta-L-rhamnose (R06514, EC 5.1.3.13). Catalysed by dTDP-4-dehydrorhamnose 3,5-epimerase: rfbC (PZL22_000157), rfbC (PZL22_000475).
(4) dTDP-4-dehydro-beta-L-rhamnose => dTDP-L-rhamnose. dTDP-L-rhamnose + NADP+ <=> dTDP-4-dehydro-beta-L-rhamnose + NADPH + H+ (R02777, EC 1.1.1.133). Catalysed by dTDP-4-dehydrorhamnose reductase: rfbD (PZL22_000159).

[CDP-Tyv biosynthesis, Glc-1P => CDP-Par => CDP-Tyv (module M01029, partly present)]
(1) D-Glucose 1-phosphate <=> CDP-glucose. CTP + D-Glucose 1-phosphate <=> Diphosphate + CDP-glucose (R00956, EC 2.7.7.33). Catalysed by glucose-1-phosphate cytidylyltransferase: rfbF (PZL22_000463), rfbF (PZL22_001317).
(2) CDP-glucose => CDP-4-dehydro-6-deoxy-D-glucose. CDP-glucose <=> CDP-4-dehydro-6-deoxy-D-glucose + H2O (R02426, EC 4.2.1.45). Catalysed by CDP-glucose 4,6-dehydratase: rfbG (PZL22_000464).
(3) CDP-4-dehydro-6-deoxy-D-glucose => CDP-4-dehydro-3,6-dideoxy-D-glucose. Reaction R03391 or R03392. No gene is listed for this step.
(4) CDP-4-dehydro-3,6-dideoxy-D-glucose => CDP-3,6-dideoxy-D-glucose. Reaction R04265. No gene is listed for this step.
(5) CDP-3,6-dideoxy-D-glucose <=> CDP-3,6-dideoxy-D-mannose (R04266, EC 5.1.3.10). Catalysed by CDP-paratose 2-epimerase: PZL22_001014.

[Further reactions]
- UDP-glucose => UDP-glucuronate. UDP-glucose + H2O + 2 NAD+ <=> UDP-glucuronate + 2 NADH + 2 H+ (R00286, EC 1.1.1.22). Catalysed by UDPglucose 6-dehydrogenase: rkpK (PZL22_004700).
- UDP-N-acetyl-alpha-D-glucosamine => UDP-N-acetyl-2-amino-2-deoxy-D-glucuronate. UDP-N-acetyl-alpha-D-glucosamine + 2 NAD+ + H2O <=> UDP-N-acetyl-2-amino-2-deoxy-D-glucuronate + 2 NADH + 2 H+ (R00421, EC 1.1.1.136). Catalysed by UDP-N-acetyl-D-glucosamine dehydrogenase: PZL22_000022, PZL22_001309.
- UDP-N-acetyl-2-amino-2-deoxy-D-glucuronate => UDP-2-acetamido-2-deoxy-alpha-D-ribo-hex-3-uluronate. UDP-N-acetyl-2-amino-2-deoxy-D-glucuronate + NAD+ <=> UDP-2-acetamido-2-deoxy-alpha-D-ribo-hex-3-uluronate + NADH + H+ (R10140, EC 1.1.1.335). Catalysed by UDP-N-acetyl-2-amino-2-deoxyglucuronate dehydrogenase: PZL22_000186.
- D-Glucose 1-phosphate <=> UDP-glucose. UTP + D-Glucose 1-phosphate <=> Diphosphate + UDP-glucose (R00289, EC 2.7.7.9). Catalysed by UTP--glucose-1-phosphate uridylyltransferase: PZL22_000332, galU (PZL22_003123).
- N-Acetyl-alpha-D-glucosamine 1-phosphate => UDP-N-acetyl-alpha-D-glucosamine. UTP + N-Acetyl-alpha-D-glucosamine 1-phosphate <=> Diphosphate + UDP-N-acetyl-alpha-D-glucosamine (R00416, EC 2.7.7.23). Catalysed by bifunctional UDP-N-acetylglucosamine pyrophosphorylase / glucosamine-1-phosphate N-acetyltransferase: glmU (PZL22_001831).

[Other genes on the map]
- PZL22_003966: NAD(P)-dependent oxidoreductase [K01784; EC 5.1.3.2]
- galE (PZL22_004160): UDP-glucose 4-epimerase GalE [K01784; EC 5.1.3.2]
- galE (PZL22_000313): UDP-glucose 4-epimerase GalE [K01784; EC 5.1.3.2]
- PZL22_004701: NAD-dependent epimerase [K08679; EC 5.1.3.6]

[Modules complete in this genome]
- dTDP-L-Rha biosynthesis, Glc-1P => dTDP-L-Rha (M00793)
